A KEGG organism pathway
Organism: Candidatus Electrothrix laxa (Prokaryotes > Bacteria > Thermodesulfobacteriota > Electrothrix)
Genes are placed on KEGG's reference pathway by orthology. The organism may not use every step.
Only part of this genome's gene assignments is listed here.

Reaction sequence 1
(1) L-Serine => O-Acetyl-L-serine. L-Serine + Acetyl-CoA <=> O-Acetyl-L-serine + CoA (R00586, EC 2.3.1.30). Catalysed by serine O-acetyltransferase: KKHLCK_11060.
(2) O-Acetyl-L-serine + Hydrogen sulfide => L-Cysteine. O-Acetyl-L-serine + Hydrogen sulfide <=> L-Cysteine + Acetate (R00897, EC 2.5.1.47). Catalysed by cysteine synthase: cysK (KKHLCK_10410).

Reaction sequence 2
(1) Sulfate <=> Adenylyl sulfate. ATP + Sulfate <=> Diphosphate + Adenylyl sulfate (R00529, EC 2.7.7.4). Catalysed by sulfate adenylyltransferase: KKHLCK_01475.
(2) Adenylyl sulfate <=> Sulfite. AMP + Sulfite + FAD <=> Adenylyl sulfate + FADH2 (R08553, EC 1.8.99.2). Catalysed by adenylylsulfate reductase, subunit A: aprA (KKHLCK_17280); adenylylsulfate reductase, subunit B: aprB (KKHLCK_17275).
(3) Sulfite <=> Protein-trisulfide. Protein-trisulfide + NAD+ + 3 H2O <=> Protein dithiol + Sulfite + NADH + H+ (R00861, EC 1.8.1.22). Catalysed by dissimilatory sulfite reductase alpha subunit: dsrA (KKHLCK_14005).
(4) Protein-trisulfide <=> Hydrogen sulfide. Hydrogen sulfide + Protein dithiol + 2 p-Benzoquinone <=> Protein-trisulfide + 2 Hydroquinone (R13227, EC 1.8.5.10). Catalysed by [DsrC]-trisulfide reductase subunit M: dsrM (KKHLCK_15585); [DsrC]-trisulfide reductase subunit K: dsrK (KKHLCK_15590); [DsrC]-trisulfide reductase subunit J: dsrJ (KKHLCK_15595).

Further reactions
  3'-Phosphoadenylyl sulfate => Adenylyl sulfate. 3'-Phosphoadenylyl sulfate + H2O <=> Adenylyl sulfate + Orthophosphate (R00508, EC 3.1.3.7). Catalysed by bifunctional oligoribonuclease and PAP phosphatase NrnA: recJ (KKHLCK_04790).
  Trithionate + HO- + NAD+ + 2 H2O <=> 3 HSO3- + NADH + H+ (R00295, EC 1.8.1.22). Catalysed by dissimilatory sulfite reductase alpha subunit: dsrA.

This pathway is Sulfur metabolism - Candidatus Electrothrix laxa.
KEGG pathway elax00920
Class: Metabolism > Energy metabolism

Sulfur is an essential element for life and the metabolism of organic sulfur compounds plays an important role in the global sulfur cycle. Sulfur occurs in various oxidation states ranging from +6 in sulfate to -2 in sulfide (H2S). Sulfate reduction can occur in both an energy consuming assimilatory pathway and an energy producing dissimilatory pathway. The assimilatory pathway, which is found in a wide range of organisms, produces reduced sulfur compounds for the biosynthesis of S-containing amino acids and does not lead to direct excretion of sulfide. In the dissimilatory pathway, which is restricted to obligatory anaerobic bacterial and archaeal lineages, sulfate (or sulfur) is the terminal electron acceptor of the respiratory chain producing large quantities of inorganic sulfide. Both pathways start from the activation of sulfate by reaction with ATP to form adenylyl sulfate (APS). In the assimilatory pathway APS is converted to 3'-phosphoadenylyl sulfate (PAPS) and then reduced to sulfite, and sulfite is further reduced to sulfide by the assimilatory sulfite reductase. In the dissimilatory pathway APS is directly reduced to sulfite, and sulfite is further reduced to sulfide by the dissimilatory sulfite reductase. The capacity for oxidation of sulfur is quite widespread among bacteria and archaea, comprising phototrophs and chemolithoautotrophs. The SOX (sulfur-oxidation) system is a well-known sulfur oxidation pathway and is found in both photosynthetic and non-photosynthetic sulfur-oxidizing bacteria. Green sulfur bacteria and purple sulfur bacteria carry out anoxygenic photosynthesis with reduced sulfur compounds such as sulfide and elemental sulfur, as well as thiosulfate (in some species with the SOX system), as the electron donor for photoautotrophic growth. In some chemolithoautotrophic sulfur oxidizers (such as Thiobacillus denitrificans), it has been suggested that dissimilatory sulfur reduction enzymes operate in the reverse direction, forming a sulfur oxidation pathway from sulfite to APS and then to sulfate.

Modules complete in this genome
  Cysteine biosynthesis, serine => cysteine (M00021)
